Organism: Mus musculus (translated from human by orthology)
Evidence: text mining, prediction, high-throughput screens or automatic expansion of pathway diagrams; not curated as such by hand

Text-mined or predicted regulation:
Tp53 (Cellular tumor antigen p53) induces transcription of [this gene product] [ExTRI; PMID 18980971]
Transcription factors without a cited paper, each regulates transcription of [this gene product]: Cebpa, Foxa1, Hnf4a, Mitf, Spi1, Stat1, Tal1 [PAZAR, DoRothEA confidence D]; Hbp1 [ReMap, DoRothEA confidence D]

Target: Dcun1d1
Identifier: A0A0G2JFP2